# Protein modification > cysteine disulfide formation > mitochondrion > sulfhydryl oxidase (ERV1)

Organism: Beta vulgaris
Source: MapMan bin assignment (PLAZA 5.0)

Genes assigned to this bin (1):
- EL10Ac8g19365

Identifier: 18.12.3.1
Parent bin: Protein modification > cysteine disulfide formation > mitochondrion
